A KEGG organism pathway
Organism: Mycobacterium paraintracellulare (Prokaryotes > Bacteria > Actinomycetota > Mycobacterium)
The steps and any description are KEGG's general ones. This genome's genes are matched to them by orthology.

## Reactions
- sn-Glycerol 3-phosphate => 1-Acyl-sn-glycerol 3-phosphate. sn-Glycerol 3-phosphate + Acyl-CoA <=> 1-Acyl-sn-glycerol 3-phosphate + CoA (R00851, EC 2.3.1.15). Catalysed by glycerol-3-phosphate O-acyltransferase: OCQ_15160, OCQ_31310.
- 1-Acyl-sn-glycerol 3-phosphate => Phosphatidate. Phosphatidate + CoA <=> 1-Acyl-sn-glycerol 3-phosphate + Acyl-CoA (R02241, EC 2.3.1.51). Catalysed by 1-acyl-sn-glycerol-3-phosphate acyltransferase: OCQ_21700.
- 1,2-Diacyl-sn-glycerol => Triacylglycerol. Triacylglycerol + CoA <=> 1,2-Diacyl-sn-glycerol + Acyl-CoA (R02251, EC 2.3.1.20). Catalysed by wax synthase / diacylglycerol O-acyltransferase: OCQ_03110, OCQ_06450, OCQ_11860, OCQ_15140, OCQ_18150, OCQ_27060, OCQ_33160, OCQ_41660, OCQ_49750; diacylglycerol O-acyltransferase / trehalose O-mycolyltransferase / mycolyltransferase Ag85: OCQ_02170, OCQ_25060, OCQ_51120.
- 1-Acylglycerol => Glycerol. 1-Acylglycerol + H2O <=> Glycerol + Fatty acid (R01351, EC 3.1.1.23). Catalysed by acylglycerol lipase: OCQ_50150.
- sn-Glycerol 3-phosphate => Glycerol. sn-Glycerol 3-phosphate + H2O <=> Glycerol + Orthophosphate (R00841, EC 3.1.3.21). Catalysed by glycerol-1-phosphatase: OCQ_29880.
- Glycerol => sn-Glycerol 3-phosphate. ATP + Glycerol <=> ADP + sn-Glycerol 3-phosphate (R00847, EC 2.7.1.30). Catalysed by glycerol kinase: OCQ_03610.
- 1,2-Diacyl-sn-glycerol => Phosphatidate. ATP + 1,2-Diacyl-sn-glycerol <=> ADP + Phosphatidate (R02240, EC 2.7.1.107). Catalysed by diacylglycerol kinase (ATP): OCQ_20810.
- D-Glyceraldehyde <=> D-Glycerate. D-Glyceraldehyde + NAD+ + H2O <=> D-Glycerate + NADH + H+ (R01752, EC 1.2.1.3). Catalysed by aldehyde dehydrogenase (NAD+): OCQ_06200, OCQ_08280, OCQ_11820, OCQ_12480, OCQ_14770, OCQ_16620, OCQ_17710, OCQ_20420, OCQ_28090, OCQ_28270, OCQ_29170, OCQ_35100, OCQ_49670, OCQ_50730, OCQ_51300.
- D-Glycerate => 2-Phospho-D-glycerate. D-Glycerate + ATP <=> 2-Phospho-D-glycerate + ADP (R08572, EC 2.7.1.165). Catalysed by glycerate 2-kinase: OCQ_21460.
- Glycerol <=> D-Glyceraldehyde. Glycerol + NADP+ <=> D-Glyceraldehyde + NADPH + H+ (R01041, EC 1.1.1.2). Catalysed by alcohol dehydrogenase (NADP+): OCQ_38590.

The pathway described above: Glycerolipid metabolism - Mycobacterium paraintracellulare
KEGG pathway mir00561
Class: Metabolism > Lipid metabolism
